A KEGG organism pathway
Organism: Wenzhouxiangella sp. AB-CW3 (Prokaryotes > Bacteria > other Gammaproteobacteria > Wenzhouxiangella)
Derived from the reference map by orthology, which does not show that the pathway is active here.

## Reaction sequence 1
Step 1: Phosphatidate => CDP-diacylglycerol. CTP + Phosphatidate <=> Diphosphate + CDP-diacylglycerol (R01799, EC 2.7.7.41). Catalysed by phosphatidate cytidylyltransferase: IC757_02225.
Step 2: CDP-diacylglycerol => Phosphatidylserine. CDP-diacylglycerol + L-Serine <=> CMP + Phosphatidylserine (R01800, EC 2.7.8.8). Catalysed by CDP-diacylglycerol---serine O-phosphatidyltransferase: pssA (IC757_02285).
Step 3: Phosphatidylserine => Phosphatidylethanolamine. Phosphatidylserine <=> Phosphatidylethanolamine + CO2 (R02055, EC 4.1.1.65). Catalysed by phosphatidylserine decarboxylase: psd (IC757_04590).

## Further reactions
* sn-Glycerol 3-phosphate <=> Glycerone phosphate. sn-Glycerol 3-phosphate + NAD+ <=> Glycerone phosphate + NADH + H+ (R00842, EC 1.1.1.94). Catalysed by glycerol-3-phosphate dehydrogenase (NAD(P)+): IC757_07995.
* sn-Glycerol 3-phosphate <=> Glycerone phosphate. sn-Glycerol 3-phosphate + NADP+ <=> Glycerone phosphate + NADPH + H+ (R00844, EC 1.1.1.94). Catalysed by glycerol-3-phosphate dehydrogenase (NAD(P)+): IC757_07995.
* sn-Glycerol 3-phosphate => 1-Acyl-sn-glycerol 3-phosphate. sn-Glycerol 3-phosphate + Acyl-CoA <=> 1-Acyl-sn-glycerol 3-phosphate + CoA (R00851, EC 2.3.1.15). Catalysed by glycerol-3-phosphate O-acyltransferase: plsB (IC757_00490).
* CDP-diacylglycerol => Phosphatidylglycerophosphate. CDP-diacylglycerol + sn-Glycerol 3-phosphate <=> CMP + Phosphatidylglycerophosphate (R01801, EC 2.7.8.5). Catalysed by CDP-diacylglycerol---glycerol-3-phosphate 3-phosphatidyltransferase: pgsA (IC757_08510).
* Phosphatidylglycerophosphate => Phosphatidylglycerol. Phosphatidylglycerophosphate + H2O <=> Phosphatidylglycerol + Orthophosphate (R02029, EC 3.1.3.27). Catalysed by phosphatidylglycerophosphatase A: IC757_04540.
* CDP-diacylglycerol + Phosphatidylglycerol => Cardiolipin. Phosphatidylglycerol + CDP-diacylglycerol <=> Cardiolipin + CMP (R02030, EC 2.7.8.41). Catalysed by cardiolipin synthase (CMP-forming): IC757_11805.
* Phosphatidylglycerol => Cardiolipin. 2 Phosphatidylglycerol <=> Cardiolipin + Glycerol (R07390, EC 2.7.8.-). Catalysed by cardiolipin synthase A/B: IC757_09780, cls (IC757_13585), IC757_14165.

The pathway described above: Glycerophospholipid metabolism - Wenzhouxiangella sp. AB-CW3
KEGG pathway wez00564
Class: Metabolism > Lipid metabolism

## Modules complete in this genome
* Phosphatidylethanolamine (PE) biosynthesis, PA => PS => PE (M00093)
